Gut microbiome atlas model msp_1319: Vitamin B6 metabolism
Organism: unclassified Christensenellaceae-Catabacteriaceae (metagenomic species pangenome msp_1319)
3 reactions.
The model file names no subsystems; reactions are grouped by the subsystem or pathway that their identifiers have in BiGG, VMH, KEGG or MetaCyc, so a group may be only a fragment of its pathway.

1. ATP:pyridoxal 5'-phosphotransferase, EC 2.7.1.35
   ATP + Pyridoxal -> ADP + Pyridoxal phosphate  (cytosol)

2. O-Phospho-4-hydroxy-L-threonine:2-oxoglutarate aminotransferase, EC 2.6.1.52
   2-Oxoglutarate + 4-(Phosphonooxy)-threonine <-> L-Glutamate + 2-Oxo-3-hydroxy-4-phosphobutanoate  (cytosol)

3. O-Phospho-4-hydroxy-L-threonine phospho-lyase (adding water), EC 4.2.3.1
   H2O + 4-(Phosphonooxy)-threonine -> Phosphate + H+ + 4-Hydroxy-L-threonine  (cytosol)